Organism: Brassica napus
Source: MapMan bin assignment (PLAZA 5.0)

Genes assigned to this bin (45):
C02p47300 A09p19100 C03p13700 A03p11730 C09p24100 C07p50930 C03p13770 A09p56550 C09p27170 C03p13760 A04p21620 A10p08940 A05p23510 A09p22240 A01p12210 C09p55720 A06p20420 C01p14520 A08p21980 A02p28800 C03p38060 A02p28710 C05p36960 C02p45770 A03p28250
A10p19520 A09p21330 A08p02310 A06p20020 C07p06010 C09p28410 C08p31870 C03p34170 C01p49820 A05p16850 C02p45390 C03p71800 A01p36360 A03p52480 A09p44850 C04p16900 C03p71390 C04p13650 A05p30190 C08p39490

MapMan bin: Protein modification > phosphorylation > TKL protein kinase superfamily > protein kinase (LRR-XII)
Identifier: 18.4.1.12
Parent bin: Protein modification > phosphorylation > TKL protein kinase superfamily
